Wdr25
Organism: Mus musculus (translated from human by orthology)
Evidence: text mining, prediction, high-throughput screens or automatic expansion of pathway diagrams; not curated as such by hand
Identifier: E9Q349
Protein name: WD repeat-containing protein 25

Text-mined or predicted regulation:
- Transcription factors without a cited paper, each regulates transcription of Wdr25: Cebpa [HOCOMOCO, PAZAR, DoRothEA confidence C]; Ctcf, Stat1 [ENCODE-proximal, PAZAR, DoRothEA confidence D]; Egr1, Fos, Foxa1, Gata2, Gata3, Hnf4a, Mitf, Prdm14, Tfap2c, Tp53, Vdr, Znf263 [PAZAR, DoRothEA confidence D]; Esr1 [JASPAR, PAZAR, DoRothEA confidence C]; Gabpa [ENCODE-proximal]; Hsf1 [ReMap, DoRothEA confidence D]